L-proline biosynthesis in Sinorhizobium saheli

Class: Amino-acid biosynthesis. Proteins placed by automatic annotation (unreviewed entries).

Sub-pathway: L-glutamate 5-semialdehyde from L-glutamate
Step 1 of 2: glutamate 5-kinase (EC 2.7.2.11). Genes: proB (ATB98_11200, A0A178YDX2)
  L-glutamate + ATP = L-glutamyl 5-phosphate + ADP [RHEA:14877]
Step 2 of 2: glutamate-5-semialdehyde dehydrogenase (EC 1.2.1.41). Genes: proA (ATB98_11195, A0A178YDQ0)
  L-glutamate 5-semialdehyde + phosphate + NADP(+) = L-glutamyl 5-phosphate + NADPH + H(+) [RHEA:19541]

Sub-pathway: L-proline from L-glutamate 5-semialdehyde
Step 1 of 1: pyrroline-5-carboxylate reductase (EC 1.5.1.2). Genes: proC (ATB98_14715, A0A178YGH0)
  L-proline + NAD(+) = (S)-1-pyrroline-5-carboxylate + NADH + 2 H(+) [RHEA:14105]
  L-proline + NADP(+) = (S)-1-pyrroline-5-carboxylate + NADPH + 2 H(+) [RHEA:14109]
Step 1 of 1: pyrroline-5-carboxylate reductase (EC 1.5.1.2). Genes: proC (ATB98_09165, A0A178XQ30)
  L-proline + NADP(+) = (S)-1-pyrroline-5-carboxylate + NADPH + 2 H(+) [RHEA:14109]
  L-proline + NAD(+) = (S)-1-pyrroline-5-carboxylate + NADH + 2 H(+) [RHEA:14105]
